Organism: Rugamonas brunnea. Proteins placed by automatic annotation (unreviewed entries).

Sub-pathway: GMP from XMP (L-Gln route)
Step 1 of 1: GMP synthase (glutamine-hydrolyzing) (EC 6.3.5.2). Genes: guaA (H3H37_16300, A0A7W2ICU6)
  XMP + L-glutamine + ATP + H2O = GMP + L-glutamate + AMP + diphosphate + 2 H(+) [RHEA:11680]

Pathway: GMP biosynthesis (purine metabolism) in Rugamonas brunnea.
